Protein modification > phosphorylation > protein serine/threonine phosphatase superfamily > PPM/PP2C Mn/Mg-dependent phosphatase families > clade J phosphatase
Lonicera japonica, MapMan bin assignment (PLAZA 5.0)

Identifier: 18.4.25.2.10
Parent bin: Protein modification > phosphorylation > protein serine/threonine phosphatase superfamily > PPM/PP2C Mn/Mg-dependent phosphatase families

Genes assigned to this bin (1):
- Lj2C1165T16
